DTDP-L-rhamnose biosynthesis in Ethanoligenens harbinense YUAN-3

Class: Carbohydrate biosynthesis. Proteins placed by automatic annotation (unreviewed entries).

Member: dTDP-4-dehydrorhamnose 3,5-epimerase (EC 5.1.3.13). Genes: Ethha_1538 (E6U855)
  dTDP-4-dehydro-6-deoxy-alpha-D-glucose = dTDP-4-dehydro-beta-L-rhamnose [RHEA:16969]
Other members. Genes: Ethha_1539 (E6U856)
